Pathway: Glycerolipid metabolism - Paraoerskovia sediminicola
KEGG pathway psek00561
Organism: Paraoerskovia sediminicola (Prokaryotes > Bacteria > Actinomycetota > Paraoerskovia)
Projected from a reference pathway through KEGG orthologs, so not all of it need apply to this organism.
Class: Metabolism > Lipid metabolism

[Reactions]
* 1-Acyl-sn-glycerol 3-phosphate => Phosphatidate. Phosphatidate + CoA <=> 1-Acyl-sn-glycerol 3-phosphate + Acyl-CoA (R02241, EC 2.3.1.51). Catalysed by 1-acyl-sn-glycerol-3-phosphate acyltransferase: GCM125_14980, GCM125_26340, GCM125_28900.
* sn-Glycerol 3-phosphate => Glycerol. sn-Glycerol 3-phosphate + H2O <=> Glycerol + Orthophosphate (R00841, EC 3.1.3.21). Catalysed by glycerol-1-phosphatase: GCM125_30790.
* Glycerol => sn-Glycerol 3-phosphate. ATP + Glycerol <=> ADP + sn-Glycerol 3-phosphate (R00847, EC 2.7.1.30). Catalysed by glycerol kinase: glpK (GCM125_06340).
* 1,2-Diacyl-sn-glycerol => Phosphatidate. ATP + 1,2-Diacyl-sn-glycerol <=> ADP + Phosphatidate (R02240, EC 2.7.1.107). Catalysed by diacylglycerol kinase (ATP): GCM125_29210.
* Digalactosyl-diacylglycerol => 1,2-Diacyl-3-beta-D-galactosyl-sn-glycerol. Digalactosyl-diacylglycerol + H2O <=> 1,2-Diacyl-3-beta-D-galactosyl-sn-glycerol + D-Galactose (R04470, EC 3.2.1.22). Catalysed by alpha-galactosidase: GCM125_15670; alpha-galactosidase: galA (GCM125_14820).
* Glycerone => Glycerone phosphate. Phosphoenolpyruvate + Glycerone <=> Pyruvate + Glycerone phosphate (R01012, EC 2.7.1.121). Catalysed by phosphoenolpyruvate---glycerone phosphotransferase subunit DhaM: dhaM (GCM125_32610).
* D-Glycerate => 2-Phospho-D-glycerate. D-Glycerate + ATP <=> 2-Phospho-D-glycerate + ADP (R08572, EC 2.7.1.165). Catalysed by glycerate 2-kinase: GCM125_27520.
* Glycerol <=> D-Glyceraldehyde. Glycerol + NADP+ <=> D-Glyceraldehyde + NADPH + H+ (R01041, EC 1.1.1.2). Catalysed by alcohol dehydrogenase (NADP+): GCM125_10730.
